# RNA biosynthesis > RNA polymerase II-dependent transcription > transcription elongation > PAF1C transcription initiation and elongation complex > component ELF7/PAF1

Organism: Aquilegia oxysepala
Source: MapMan bin assignment (PLAZA 5.0)

Genes assigned to this bin (1):
- Aqoxy2G02285

Identifier: 15.3.5.1.1
Parent bin: RNA biosynthesis > RNA polymerase II-dependent transcription > transcription elongation > PAF1C transcription initiation and elongation complex
